Pathway: Pentose phosphate pathway - Brevibacterium linens BS258
KEGG pathway bly00030
Organism: Brevibacterium linens BS258 (Prokaryotes > Bacteria > Actinomycetota > Brevibacterium)
The steps and any description are KEGG's general ones. This genome's genes are matched to them by orthology.
Class: Metabolism > Carbohydrate metabolism

The pentose phosphate pathway is a process of glucose turnover that produces NADPH as reducing equivalents and pentoses as essential parts of nucleotides. There are two different phases in the pathway. One is irreversible oxidative phase in which glucose-6P is converted to ribulose-5P by oxidative decarboxylation, and NADPH is generated. The other is reversible non-oxidative phase in which phosphorylated sugars are interconverted to generate xylulose-5P, ribulose-5P, and ribose-5P. Phosphoribosyl pyrophosphate (PRPP) formed from ribose-5P is an activated compound used in the biosynthesis of histidine and purine/pyrimidine nucleotides. This pathway map also shows the Entner-Doudoroff pathway where 6-P-gluconate is dehydrated and then cleaved into pyruvate and glyceraldehyde-3P.

Pentose phosphate pathway, non-oxidative phase, fructose-6P => ribose-5P (module M00007, complete in this genome)
Step 1: D-Fructose 6-phosphate + D-Glyceraldehyde 3-phosphate <=> D-Erythrose 4-phosphate + D-Xylulose 5-phosphate (R01067, EC 2.2.1.1). Catalysed by transketolase: A2T55_09635.
Step 2: D-Erythrose 4-phosphate + D-Fructose 6-phosphate <=> Sedoheptulose 7-phosphate + D-Glyceraldehyde 3-phosphate. Sedoheptulose 7-phosphate + D-Glyceraldehyde 3-phosphate <=> D-Erythrose 4-phosphate + D-Fructose 6-phosphate (R08575, EC 2.2.1.2). Catalysed by transaldolase: A2T55_09640.
Step 3: Sedoheptulose 7-phosphate + D-Glyceraldehyde 3-phosphate <=> D-Ribose 5-phosphate + D-Xylulose 5-phosphate (R01641, EC 2.2.1.1). Catalysed by transketolase: A2T55_09635.
Step 4: D-Xylulose 5-phosphate <=> D-Ribulose 5-phosphate. D-Ribulose 5-phosphate <=> D-Xylulose 5-phosphate (R01529, EC 5.1.3.1). Catalysed by ribulose-phosphate 3-epimerase: A2T55_09860.
Step 5: D-Ribulose 5-phosphate <=> D-Ribose 5-phosphate. D-Ribose 5-phosphate <=> D-Ribulose 5-phosphate (R01056, EC 5.3.1.6). Catalysed by ribose 5-phosphate isomerase B: A2T55_08335.

Pentose phosphate pathway (Pentose phosphate cycle) (module M00004, partly present)
Step 1: beta-D-Glucose 6-phosphate => D-Glucono-1,5-lactone 6-phosphate. Reaction R02736 or R10907. No gene is listed for this step.
Step 2: D-Glucono-1,5-lactone 6-phosphate => 6-Phospho-D-gluconate. Reaction R02035. No gene is listed for this step.
Step 3: 6-Phospho-D-gluconate => D-Ribulose 5-phosphate. 6-Phospho-D-gluconate + NADP+ <=> D-Ribulose 5-phosphate + CO2 + NADPH + H+ (R01528, EC 1.1.1.44). Catalysed by 6-phosphogluconate dehydrogenase: A2T55_13085. Alternatively: 6-Phospho-D-gluconate + NAD+ <=> D-Ribulose 5-phosphate + CO2 + NADH + H+ (R10221, EC 1.1.1.343). Catalysed by 6-phosphogluconate dehydrogenase: A2T55_13085.
Step 4: D-Ribulose 5-phosphate <=> D-Xylulose 5-phosphate. Reaction R01529 (A2T55_09860), as in step 4 of module M00007.
Step 5: From the product of step 3: D-Ribulose 5-phosphate <=> D-Ribose 5-phosphate. Reaction R01056 (A2T55_08335), as in step 5 of module M00007.
Step 6: D-Ribose 5-phosphate + D-Xylulose 5-phosphate <=> Sedoheptulose 7-phosphate + D-Glyceraldehyde 3-phosphate. Reaction R01641 (A2T55_09635), as in step 3 of module M00007.
Step 7: Sedoheptulose 7-phosphate + D-Glyceraldehyde 3-phosphate <=> D-Erythrose 4-phosphate + D-Fructose 6-phosphate. Reaction R08575 (A2T55_09640), as in step 2 of module M00007.
Step 8: D-Erythrose 4-phosphate + D-Xylulose 5-phosphate <=> D-Fructose 6-phosphate + D-Glyceraldehyde 3-phosphate. Reaction R01067 (A2T55_09635), as in step 1 of module M00007.
Step 9: D-Fructose 6-phosphate <=> alpha-D-Glucose 6-phosphate. alpha-D-Glucose 6-phosphate <=> D-Fructose 6-phosphate (R13199, EC 5.3.1.9). Catalysed by glucose-6-phosphate isomerase: A2T55_09645.
Step 10: alpha-D-Glucose 6-phosphate <=> beta-D-Glucose 6-phosphate (R02739, EC 5.3.1.9). Catalysed by glucose-6-phosphate isomerase: A2T55_09645.

Formaldehyde assimilation, ribulose monophosphate pathway (module M00345, partly present)
Step 1: D-Ribulose 5-phosphate + Formaldehyde <=> D-arabino-Hex-3-ulose 6-phosphate. Reaction R05338. No gene is listed for this step.
Step 2: D-arabino-Hex-3-ulose 6-phosphate <=> D-Fructose 6-phosphate. Reaction R05339. No gene is listed for this step.
Step 3: D-Fructose 6-phosphate => D-Fructose 1,6-bisphosphate. ATP + D-Fructose 6-phosphate <=> ADP + D-Fructose 1,6-bisphosphate (R00756, EC 2.7.1.11). Catalysed by ATP-dependent phosphofructokinase / diphosphate-dependent phosphofructokinase: A2T55_05855.
Step 4: D-Fructose 1,6-bisphosphate <=> D-Glyceraldehyde 3-phosphate. D-Fructose 1,6-bisphosphate <=> Glycerone phosphate + D-Glyceraldehyde 3-phosphate (R01068, EC 4.1.2.13). Catalysed by fructose-bisphosphate aldolase, class II: A2T55_16250.

Further reactions
  D-Ribose 5-phosphate <=> 5-Phospho-alpha-D-ribose 1-diphosphate. ATP + D-Ribose 5-phosphate <=> AMP + 5-Phospho-alpha-D-ribose 1-diphosphate (R01049, EC 2.7.6.1). Catalysed by ribose-phosphate pyrophosphokinase: A2T55_06330.
  D-Fructose 6-phosphate <=> D-Fructose 1,6-bisphosphate. Diphosphate + D-Fructose 6-phosphate <=> Orthophosphate + D-Fructose 1,6-bisphosphate (R00764, EC 2.7.1.90). Catalysed by ATP-dependent phosphofructokinase / diphosphate-dependent phosphofructokinase: A2T55_05855.
  D-Fructose 1,6-bisphosphate => D-Fructose 6-phosphate. D-Fructose 1,6-bisphosphate + H2O <=> D-Fructose 6-phosphate + Orthophosphate (R00762, EC 3.1.3.11). Catalysed by fructose-1,6-bisphosphatase II: A2T55_07330.
  alpha-D-Glucose 6-phosphate <=> beta-D-Fructose 6-phosphate (R02740, EC 5.3.1.9). Catalysed by glucose-6-phosphate isomerase: A2T55_09645.
  D-Gluconic acid => 6-Phospho-D-gluconate. ATP + D-Gluconic acid <=> ADP + 6-Phospho-D-gluconate (R01737, EC 2.7.1.12). Catalysed by gluconokinase: A2T55_13090.
  D-Ribose <=> D-Ribose 5-phosphate. ATP + D-Ribose <=> ADP + D-Ribose 5-phosphate (R01051, EC 2.7.1.15). Catalysed by ribokinase: A2T55_12520.
  alpha-D-Ribose 1-phosphate <=> D-Ribose 5-phosphate (R01057, EC 5.4.2.2). Catalysed by phosphoglucomutase: A2T55_02900.
  2-Deoxy-D-ribose 5-phosphate <=> D-Glyceraldehyde 3-phosphate. 2-Deoxy-D-ribose 5-phosphate <=> D-Glyceraldehyde 3-phosphate + Acetaldehyde (R01066, EC 4.1.2.4). Catalysed by deoxyribose-phosphate aldolase: A2T55_13025.
  Deoxyribose <=> 2-Deoxy-D-ribose 5-phosphate. 2-Deoxy-D-ribose 5-phosphate + ADP <=> Deoxyribose + ATP (R02750, EC 2.7.1.15). Catalysed by ribokinase: A2T55_12520.

Modules complete in this genome
  PRPP biosynthesis, ribose-5P => PRPP (M00005)
  Pentose phosphate pathway, non-oxidative phase, fructose-6P => ribose-5P (M00007)
